Organism: Syntrophobacter fumaroxidans MPOB. Proteins placed by automatic annotation (unreviewed entries).

Other members. Genes: Sfum_1514 (A0LIF0), Sfum_3388 (A0LNQ9)

Pathway: methylamine degradation (one-carbon metabolism) in Syntrophobacter fumaroxidans MPOB.
